# Citrate cycle (TCA cycle) - Candidatus Liberibacter asiaticus psy62
KEGG pathway las00020
Organism: Candidatus Liberibacter asiaticus psy62 (Prokaryotes > Bacteria > Alphaproteobacteria > Liberibacter)
Derived from the reference map by orthology, which does not show that the pathway is active here.
Class: Metabolism > Carbohydrate metabolism

The citrate cycle (TCA cycle, Krebs cycle) is an important aerobic pathway for the final steps of the oxidation of carbohydrates and fatty acids. The cycle starts with acetyl-CoA, the activated form of acetate, derived from glycolysis and pyruvate oxidation for carbohydrates and from beta oxidation of fatty acids. The two-carbon acetyl group in acetyl-CoA is transferred to the four-carbon compound of oxaloacetate to form the six-carbon compound of citrate. In a series of reactions two carbons in citrate are oxidized to CO2 and the reaction pathway supplies NADH for use in the oxidative phosphorylation and other metabolic processes. The pathway also supplies important precursor metabolites including 2-oxoglutarate. At the end of the cycle the remaining four-carbon part is transformed back to oxaloacetate. According to the genome sequence data, many organisms seem to lack genes for the full cycle, but contain genes for specific segments.

Citrate cycle (TCA cycle, Krebs cycle) (module M00009, complete in this genome):
1. Acetyl-CoA + Oxaloacetate <=> Citrate. Citrate + CoA <=> Acetyl-CoA + H2O + Oxaloacetate (R00351, EC 2.3.3.1). Catalysed by citrate synthase: gltA (CLIBASIA_01200).
2. Citrate <=> Isocitrate. Citrate <=> cis-Aconitate + H2O (R01325, EC 4.2.1.3). Catalysed by aconitate hydratase: acnA (CLIBASIA_01680). Then: Isocitrate <=> cis-Aconitate + H2O (R01900, EC 4.2.1.3). Catalysed by aconitate hydratase: acnA. Alternatively: Citrate <=> Isocitrate (R01324, EC 4.2.1.3). Catalysed by aconitate hydratase: acnA.
3. Isocitrate => 2-Oxoglutarate. Isocitrate + NADP+ <=> Oxalosuccinate + NADPH + H+ (R01899, EC 1.1.1.42). Catalysed by isocitrate dehydrogenase: CLIBASIA_04005. Then: Oxalosuccinate <=> 2-Oxoglutarate + CO2 (R00268, EC 1.1.1.42). Catalysed by isocitrate dehydrogenase: CLIBASIA_04005. Alternatively: Isocitrate + NADP+ <=> 2-Oxoglutarate + CO2 + NADPH + H+ (R00267, EC 1.1.1.42). Catalysed by isocitrate dehydrogenase: CLIBASIA_04005.
4. 2-Oxoglutarate + Enzyme N6-(lipoyl)lysine => [Dihydrolipoyllysine-residue succinyltransferase] S-succinyldihydrolipoyllysine. 2-Oxoglutarate + Thiamin diphosphate <=> 3-Carboxy-1-hydroxypropyl-ThPP + CO2 (R00621, EC 1.2.4.2). Catalysed by 2-oxoglutarate dehydrogenase E1 component: kgd (CLIBASIA_04765). Then: 3-Carboxy-1-hydroxypropyl-ThPP + Enzyme N6-(lipoyl)lysine <=> [Dihydrolipoyllysine-residue succinyltransferase] S-succinyldihydrolipoyllysine + Thiamin diphosphate (R03316, EC 1.2.4.2). Catalysed by 2-oxoglutarate dehydrogenase E1 component: kgd. Alternatively: 2-Oxoglutarate + Enzyme N6-(lipoyl)lysine <=> [Dihydrolipoyllysine-residue succinyltransferase] S-succinyldihydrolipoyllysine + CO2 (R01700, EC 1.2.4.2). Catalysed by 2-oxoglutarate dehydrogenase E1 component: kgd.
5. [Dihydrolipoyllysine-residue succinyltransferase] S-succinyldihydrolipoyllysine <=> Succinyl-CoA + Enzyme N6-(dihydrolipoyl)lysine. Succinyl-CoA + Enzyme N6-(dihydrolipoyl)lysine <=> CoA + [Dihydrolipoyllysine-residue succinyltransferase] S-succinyldihydrolipoyllysine (R02570, EC 2.3.1.61). Catalysed by 2-oxoglutarate dehydrogenase E2 component (dihydrolipoamide succinyltransferase): sucB (CLIBASIA_04770).
6. Enzyme N6-(dihydrolipoyl)lysine <=> Enzyme N6-(lipoyl)lysine. Enzyme N6-(dihydrolipoyl)lysine + NAD+ <=> Enzyme N6-(lipoyl)lysine + NADH + H+ (R07618, EC 1.8.1.4). Catalysed by dihydrolipoyl dehydrogenase: lpdA (CLIBASIA_02810), lpdA (CLIBASIA_04775).
7. Succinyl-CoA <=> Succinate. ATP + Succinate + CoA <=> ADP + Orthophosphate + Succinyl-CoA (R00405, EC 6.2.1.5). Catalysed by succinyl-CoA synthetase alpha subunit: sucD (CLIBASIA_04760); succinyl-CoA synthetase beta subunit: sucC (CLIBASIA_04755).
8. Succinate <=> Fumarate. Quinone + Succinate <=> Hydroquinone + Fumarate (R02164, EC 1.3.5.1). Catalysed by succinate dehydrogenase flavoprotein subunit: sdhA (CLIBASIA_04725); succinate dehydrogenase iron-sulfur subunit: sdhB (CLIBASIA_04730); succinate dehydrogenase cytochrome b subunit: sdhC (CLIBASIA_04715); succinate dehydrogenase membrane anchor subunit: sdhD (CLIBASIA_04720).
9. Fumarate <=> (S)-Malate. (S)-Malate <=> Fumarate + H2O (R01082, EC 4.2.1.2). Catalysed by fumarate hydratase, class II: fumC (CLIBASIA_00375).
10. (S)-Malate <=> Oxaloacetate. (S)-Malate + NAD+ <=> Oxaloacetate + NADH + H+ (R00342, EC 1.1.1.37). Catalysed by malate dehydrogenase: mdh (CLIBASIA_04750).

Pyruvate oxidation, pyruvate => acetyl-CoA (module M00307, complete in this genome):
1. Pyruvate + Thiamin diphosphate => 2-(alpha-Hydroxyethyl)thiamine diphosphate. Pyruvate + Thiamin diphosphate <=> 2-(alpha-Hydroxyethyl)thiamine diphosphate + CO2 (R00014, EC 1.2.4.1). Catalysed by pyruvate dehydrogenase E1 component subunit alpha: CLIBASIA_02795; pyruvate dehydrogenase E1 component subunit beta: CLIBASIA_02800.
2. 2-(alpha-Hydroxyethyl)thiamine diphosphate + Enzyme N6-(lipoyl)lysine <=> [Dihydrolipoyllysine-residue acetyltransferase] S-acetyldihydrolipoyllysine + Thiamin diphosphate (R03270, EC 1.2.4.1). Catalysed by pyruvate dehydrogenase E1 component subunit alpha: CLIBASIA_02795; pyruvate dehydrogenase E1 component subunit beta: CLIBASIA_02800.
3. [Dihydrolipoyllysine-residue acetyltransferase] S-acetyldihydrolipoyllysine <=> Acetyl-CoA + Enzyme N6-(dihydrolipoyl)lysine. Acetyl-CoA + Enzyme N6-(dihydrolipoyl)lysine <=> CoA + [Dihydrolipoyllysine-residue acetyltransferase] S-acetyldihydrolipoyllysine (R02569, EC 2.3.1.12). Catalysed by pyruvate dehydrogenase E2 component (dihydrolipoyllysine-residue acetyltransferase): CLIBASIA_02805.
Alternative to steps 1-3: Pyruvate => Acetyl-CoA. Pyruvate + CoA + NAD+ <=> Acetyl-CoA + CO2 + NADH + H+ (R00209, EC 1.2.1.104). Catalysed by pyruvate dehydrogenase E1 component subunit alpha: CLIBASIA_02795; pyruvate dehydrogenase E1 component subunit beta: CLIBASIA_02800; dihydrolipoyl dehydrogenase: lpdA; pyruvate dehydrogenase E2 component (dihydrolipoyllysine-residue acetyltransferase): CLIBASIA_02805.
4. Enzyme N6-(dihydrolipoyl)lysine <=> Enzyme N6-(lipoyl)lysine. Reaction R07618 (lpdA), as in step 6 of module M00009.

Further reactions:
Oxaloacetate => Phosphoenolpyruvate. ATP + Oxaloacetate <=> ADP + Phosphoenolpyruvate + CO2 (R00341, EC 4.1.1.49). Catalysed by phosphoenolpyruvate carboxykinase (ATP): pckA (CLIBASIA_03595).

Compounds on the reference map, across all species:
Pyruvate; Acetyl-CoA; 2-Oxoglutarate; Oxaloacetate; Succinate; Thiamin diphosphate; Phosphoenolpyruvate; Succinyl-CoA; Fumarate; (S)-Malate; Citrate; Isocitrate; cis-Aconitate; 2-(alpha-Hydroxyethyl)thiamine diphosphate; Oxalosuccinate; 3-Carboxy-1-hydroxypropyl-ThPP; Enzyme N6-(lipoyl)lysine; Enzyme N6-(dihydrolipoyl)lysine; [Dihydrolipoyllysine-residue succinyltransferase] S-succinyldihydrolipoyllysine; [Dihydrolipoyllysine-residue acetyltransferase] S-acetyldihydrolipoyllysine

Modules complete in this genome:
Citrate cycle, first carbon oxidation, oxaloacetate => 2-oxoglutarate (M00010)
Citrate cycle, second carbon oxidation, 2-oxoglutarate => oxaloacetate (M00011)
Citrate cycle (TCA cycle, Krebs cycle) (M00009)
Pyruvate oxidation, pyruvate => acetyl-CoA (M00307)

Related pathways:
Glycolysis / Gluconeogenesis; Fatty acid biosynthesis; Oxidative phosphorylation; Arginine biosynthesis; Alanine, aspartate and glutamate metabolism; Valine, leucine and isoleucine degradation; D-Amino acid metabolism; Glyoxylate and dicarboxylate metabolism
